Protein lipoylation via exogenous pathway in Coniosporium apollinis CBS 100218

Class: Protein modification. Proteins placed by automatic annotation (unreviewed entries).

Other members. Genes: W97_01927 (R7YLF3)
